A KEGG organism pathway
Organism: Streptomyces mobaraensis (Prokaryotes > Bacteria > Actinomycetota > Streptomyces)
Projected from a reference pathway through KEGG orthologs, so not all of it need apply to this organism.
Only part of this genome's gene assignments is listed here.

Reactions
  Tetracycline => Chlortetracycline. Tetracycline + FADH2 + Cl- + Oxygen + H+ <=> Chlortetracycline + FAD + 2 H2O (R11478, EC 1.14.19.49). Catalysed by tetracycline 7-halogenase / FADH2 O2-dependent halogenase: J7W19_30865.
  Malonyl-CoA + Malonamoyl-[acyl-carrier protein] => 18-Carbamoyl-3,5,7,9,11,13,15,17-octaoxooctadecanoyl-[acp]. Malonamoyl-[acyl-carrier protein] + 8 Malonyl-CoA <=> 18-Carbamoyl-3,5,7,9,11,13,15,17-octaoxooctadecanoyl-[acp] + 8 CO2 + 8 CoA (R11516, EC 2.3.1.260). Catalysed by minimal PKS ketosynthase (KS/KS alpha): J7W19_30835; minimal PKS chain-length factor (CLF/KS beta): J7W19_30840.
  18-Carbamoyl-3,5,7,9,11,13,15,17-octaoxooctadecanoyl-[acp] => C-9 Reduced nonaketamide. 18-Carbamoyl-3,5,7,9,11,13,15,17-octaoxooctadecanoyl-[acp] + NADPH + H+ <=> C-9 Reduced nonaketamide + NADP+ (R06642, EC 1.1.1.-). Catalysed by ketoreductase: fabG (J7W19_30850).

Name of this pathway: Tetracycline biosynthesis - Streptomyces mobaraensis
KEGG pathway smob00253
Class: Metabolism > Metabolism of terpenoids and polyketides

Tetracyclines are aromatic polyketide antibiotics produced by Streptomyces species via type II polyketide synthases (PKSs). Tetracyclines contain a linear tetracyclic skeleton, which is formed from a malonamate starter unit and malonyl-CoA extender units through a common polyketide pathway. This diagram shows biosynthesis of naturally occurring tetracyclines (tetracycline, oxytetracycline and chlortetracycline) via a common intermediate anhydrotetracycline.
